Urea cycle in Halomarina oriensis

Class: Nitrogen metabolism. Proteins placed by automatic annotation (unreviewed entries).

Sub-pathway: L-ornithine and urea from L-arginine
Step 1 of 1: arginase (EC 3.5.3.1). Genes: rocF (GQS65_19830, A0A6B0GTK5)
  L-arginine + H2O = urea + L-ornithine [RHEA:20569]
